One carbon pool by folate - Actinomyces marmotae
KEGG pathway amam00670
Organism: Actinomyces marmotae (Prokaryotes > Bacteria > Actinomycetota > Actinomyces)
The steps and any description are KEGG's general ones. This genome's genes are matched to them by orthology.
Class: Metabolism > Metabolism of cofactors and vitamins

Reactions
Tetrahydrofolate <=> 5,10-Methylenetetrahydrofolate. 5,10-Methylenetetrahydrofolate + Glycine + H2O <=> Tetrahydrofolate + L-Serine (R00945, EC 2.1.2.1). Catalysed by glycine hydroxymethyltransferase: HPC72_02995.
Tetrahydrofolate <=> 5,10-Methylenetetrahydrofolate. [Protein]-S8-aminomethyldihydrolipoyllysine + Tetrahydrofolate <=> Dihydrolipoylprotein + 5,10-Methylenetetrahydrofolate + Ammonia (R04125, EC 2.1.2.10). Catalysed by glycine cleavage system T protein (aminomethyltransferase): HPC72_06740.
5,10-Methylenetetrahydrofolate <=> Dihydrofolate. dUMP + 5,10-Methylenetetrahydrofolate <=> Dihydrofolate + dTMP (R02101, EC 2.1.1.45). Catalysed by thymidylate synthase: HPC72_03645.
Dihydrofolate <=> Tetrahydrofolate. Tetrahydrofolate + NAD+ <=> Dihydrofolate + NADH + H+ (R00936, EC 1.5.1.3). Catalysed by dihydrofolate reductase: HPC72_03640.
Dihydrofolate <=> Tetrahydrofolate. Tetrahydrofolate + NADP+ <=> Dihydrofolate + NADPH + H+ (R00939, EC 1.5.1.3). Catalysed by dihydrofolate reductase: HPC72_03640.
5,10-Methylenetetrahydrofolate => 5-Methyltetrahydrofolate. 5-Methyltetrahydrofolate + NAD+ <=> 5,10-Methylenetetrahydrofolate + NADH + H+ (R07168, EC 1.5.1.54). Catalysed by methylenetetrahydrofolate reductase (NADH): HPC72_00985.
5,10-Methenyltetrahydrofolate => Folinic acid. Folinic acid <=> 5,10-Methenyltetrahydrofolate + H2O (R02300, EC 2.1.2.10). Catalysed by glycine cleavage system T protein (aminomethyltransferase): HPC72_06740.
Folinic acid => 5,10-Methenyltetrahydrofolate. ATP + Folinic acid + H+ <=> ADP + Orthophosphate + 5,10-Methenyltetrahydrofolate (R02301, EC 6.3.3.2). Catalysed by 5-formyltetrahydrofolate cyclo-ligase: HPC72_09055.
5,10-Methenyltetrahydrofolate => Tetrahydrofolate. 5'-Phosphoribosylglycinamide + 5,10-Methenyltetrahydrofolate + H2O <=> 5'-Phosphoribosyl-N-formylglycinamide + Tetrahydrofolate (R04326, EC 2.1.2.2). Catalysed by phosphoribosylglycinamide formyltransferase 1: HPC72_07680.
10-Formyltetrahydrofolate => Tetrahydrofolate. 10-Formyltetrahydrofolate + H2O <=> Formate + Tetrahydrofolate (R00944, EC 3.5.1.10). Catalysed by formyltetrahydrofolate deformylase: purU (HPC72_02945).
10-Formyltetrahydrofolate => Tetrahydrofolate. L-Methionyl-tRNA + 10-Formyltetrahydrofolate <=> Tetrahydrofolate + N-Formylmethionyl-tRNA (R03940, EC 2.1.2.9). Catalysed by methionyl-tRNA formyltransferase: HPC72_05345.
10-Formyltetrahydrofolate <=> Tetrahydrofolate. 10-Formyltetrahydrofolate + 5'-Phosphoribosylglycinamide <=> Tetrahydrofolate + 5'-Phosphoribosyl-N-formylglycinamide (R04325, EC 2.1.2.2). Catalysed by phosphoribosylglycinamide formyltransferase 1: HPC72_07680.
10-Formyltetrahydrofolate <=> Tetrahydrofolate. 10-Formyltetrahydrofolate + 1-(5'-Phosphoribosyl)-5-amino-4-imidazolecarboxamide <=> Tetrahydrofolate + 1-(5'-Phosphoribosyl)-5-formamido-4-imidazolecarboxamide (R04560, EC 2.1.2.3). Catalysed by phosphoribosylaminoimidazolecarboxamide formyltransferase / IMP cyclohydrolase: purH (HPC72_03225).
Folate => Tetrahydrofolate. Tetrahydrofolate + 2 NAD+ <=> Folate + 2 NADH + 2 H+ (R00937, EC 1.5.1.3). Catalysed by dihydrofolate reductase: HPC72_03640.
Folate => Tetrahydrofolate. Tetrahydrofolate + 2 NADP+ <=> Folate + 2 NADPH + 2 H+ (R00940, EC 1.5.1.3). Catalysed by dihydrofolate reductase: HPC72_03640.
Folate <=> Dihydrofolate. Dihydrofolate + NAD+ <=> Folate + NADH + H+ (R02235, EC 1.5.1.3). Catalysed by dihydrofolate reductase: HPC72_03640.
Folate <=> Dihydrofolate. Dihydrofolate + NADP+ <=> Folate + NADPH + H+ (R02236, EC 1.5.1.3). Catalysed by dihydrofolate reductase: HPC72_03640.

Compounds on the reference map, across all species
Tetrahydrofolate; 5,10-Methylenetetrahydrofolate; 10-Formyltetrahydrofolate; Dihydrofolate; 5-Methyltetrahydrofolate; 5,10-Methenyltetrahydrofolate; Folate; 5-Formiminotetrahydrofolate; Folinic acid

Related pathways
Folate biosynthesis
